Organism: Cohaesibacter marisflavi. Proteins placed by automatic annotation (unreviewed entries).

Sub-pathway: acetyl-CoA from acetate
Step 1 of 2: acetate kinase (EC 2.7.2.1). Genes: ackA (SAMN04488056_10267, A0A1I5C0G8)
  acetate + ATP = acetyl phosphate + ADP [RHEA:11352]
Step 2 of 2: phosphate acetyltransferase (EC 2.3.1.8). Genes: SAMN04488056_11551 (A0A1I5KXF5)
  acetyl-CoA + phosphate = acetyl phosphate + CoA [RHEA:19521]

Pathway: acetyl-CoA biosynthesis (metabolic intermediate biosynthesis) in Cohaesibacter marisflavi.
